UMP biosynthesis via salvage pathway in Mesoplasma coleopterae

Class: Pyrimidine metabolism. Proteins placed by automatic annotation (unreviewed entries).

Sub-pathway: UMP from uracil
Step 1 of 1: uracil phosphoribosyltransferase (EC 2.4.2.9). Genes: upp (MCOLE_v1c01210, A0A2K8P1R9)
  UMP + diphosphate = 5-phospho-alpha-D-ribose 1-diphosphate + uracil [RHEA:13017]

Sub-pathway: UMP from uridine
Step 1 of 1: uridine/cytidine kinase (EC 2.7.1.48). Genes: udk (MCOLE_v1c03230, A0A2K8P262)
  cytidine + ATP = CMP + ADP + H(+) [RHEA:24674]
  uridine + ATP = UMP + ADP + H(+) [RHEA:16825]
